Glycogen biosynthesis in Arenaria interpres

Class: Glycan biosynthesis. Proteins placed by automatic annotation (unreviewed entries).

Member: glycogen(starch) synthase (EC 2.4.1.11). Genes: Gys2 (AREINT_R04912, A0A7L0I400)
  [(1->4)-alpha-D-glucosyl](n) + UDP-alpha-D-glucose = [(1->4)-alpha-D-glucosyl](n+1) + UDP + H(+) [RHEA:18549]
Member: UTP--glucose-1-phosphate uridylyltransferase (EC 2.7.7.9). Genes: Ugp2 (AREINT_R09915, A0A7L0HMR0)
  alpha-D-glucose 1-phosphate + UTP + H(+) = UDP-alpha-D-glucose + diphosphate [RHEA:19889]
